Organism: Ceratophyllum demersum
Source: MapMan bin assignment (PLAZA 5.0)

Genes assigned to this bin (1):
- CDE10G1185

MapMan bin: Amino acid metabolism > degradation > branched-chain amino acid > leucine > methylcrotonoyl-CoA carboxylase heterodimer > subunit beta
Identifier: 4.2.7.5.1.2
Parent bin: Amino acid metabolism > degradation > branched-chain amino acid > leucine > methylcrotonoyl-CoA carboxylase heterodimer
